A KEGG organism pathway
Organism: Methanococcus voltae (Prokaryotes > Archaea > Methanobacteriota > Methanococcus)
Genes are placed on KEGG's reference pathway by orthology. The organism may not use every step.

## Reactions
  Acetyl-CoA <=> Acetoacetyl-CoA. 2 Acetyl-CoA <=> CoA + Acetoacetyl-CoA (R00238, EC 2.3.1.9). Catalysed by acetyl-CoA C-acetyltransferase: Mvol_0282.
  Acetoacetyl-CoA + Acetyl-CoA => (S)-3-Hydroxy-3-methylglutaryl-CoA. (S)-3-Hydroxy-3-methylglutaryl-CoA + CoA <=> Acetyl-CoA + H2O + Acetoacetyl-CoA (R01978, EC 2.3.3.10). Catalysed by hydroxymethylglutaryl-CoA synthase: Mvol_0283.
  Pyruvate => (S)-2-Acetolactate. (S)-2-Acetolactate + CO2 <=> 2 Pyruvate (R00226, EC 2.2.1.6). Catalysed by acetolactate synthase I/II/III large subunit: Mvol_0273, Mvol_1225; acetolactate synthase I/III small subunit: Mvol_0274.
  Pyruvate => Acetyl-CoA. 2 Reduced ferredoxin + Acetyl-CoA + CO2 + 2 H+ <=> 2 Oxidized ferredoxin + Pyruvate + CoA (R01196, EC 1.2.7.1, 1.2.7.11). Catalysed by pyruvate ferredoxin oxidoreductase alpha subunit: Mvol_1075; pyruvate ferredoxin oxidoreductase beta subunit: Mvol_1074; pyruvate ferredoxin oxidoreductase delta subunit: Mvol_1076; pyruvate ferredoxin oxidoreductase gamma subunit: Mvol_1077; 2-oxoglutarate/2-oxoacid ferredoxin oxidoreductase subunit alpha: Mvol_1404; 2-oxoglutarate/2-oxoacid ferredoxin oxidoreductase subunit beta: Mvol_0118, Mvol_0058.

## Compounds on the reference map, across all species
Pyruvate; Acetyl-CoA; L-Glutamate; 2-Oxoglutarate; Succinate; Succinyl-CoA; Fumarate; Methanol; Butanoyl-CoA; Acetoacetate; Acetone; Succinate semialdehyde; Butanoic acid; Acetoacetyl-CoA; 4-Aminobutanoate; (S)-3-Hydroxy-3-methylglutaryl-CoA; (R)-Malate; Diacetyl; (R)-Acetoin; Crotonoyl-CoA; 4-Hydroxybutanoic acid; (R)-3-Hydroxybutanoate; (S)-3-Hydroxybutanoyl-CoA; Maleic acid; Butanal; (S)-Acetoin; Propan-2-ol; Vinylacetyl-CoA; Glutaconyl-1-CoA; Butanoylphosphate; 2-Hydroxyglutarate; (R,R)-Butane-2,3-diol; (S,S)-Butane-2,3-diol; 2-Hydroxyglutaryl-CoA; (R)-3-Hydroxybutanoyl-CoA; (R)-3-((R)-3-Hydroxybutanoyloxy)butanoate; (S)-2-Acetolactate; 1-Butanol; Poly-beta-hydroxybutyrate; 3-Butynoate; 3-Butyn-1-al; 3-Butyn-1-ol; 4-Hydroxybutyryl-CoA; Methyl acetate; meso-2,3-Butanediol; Propane; Butane

This pathway is Butanoate metabolism - Methanococcus voltae.
KEGG pathway mvo00650
Class: Metabolism > Carbohydrate metabolism

## Related pathways
  Glycolysis / Gluconeogenesis; Citrate cycle (TCA cycle); Alanine, aspartate and glutamate metabolism; Arginine and proline metabolism; Pyruvate metabolism; Vitamin B6 metabolism
